# Polyketide sugar unit biosynthesis - Saccharolobus islandicus REY15A
KEGG pathway sir00523
Organism: Saccharolobus islandicus REY15A (Prokaryotes > Archaea > Thermoproteota > Saccharolobus)
Derived from the reference map by orthology, which does not show that the pathway is active here.
Class: Metabolism > Metabolism of terpenoids and polyketides

dTDP-L-Rha biosynthesis, Glc-1P => dTDP-L-Rha (module M00793, complete in this genome)
1. D-Glucose 1-phosphate => dTDP-glucose. dTTP + D-Glucose 1-phosphate <=> Diphosphate + dTDP-glucose (R02328, EC 2.7.7.24). Catalysed by glucose-1-phosphate thymidylyltransferase: SiRe_0841, SiRe_1620; UDP-N-acetylglucosamine diphosphorylase / glucose-1-phosphate thymidylyltransferase / UDP-N-acetylgalactosamine diphosphorylase / glucosamine-1-phosphate N-acetyltransferase / galactosamine-1-phosphate N-acetyltransferase: SiRe_1265.
2. dTDP-glucose => dTDP-4-oxo-6-deoxy-D-glucose. dTDP-glucose <=> dTDP-4-oxo-6-deoxy-D-glucose + H2O (R06513, EC 4.2.1.46). Catalysed by dTDP-glucose 4,6-dehydratase: SiRe_0840.
3. dTDP-4-oxo-6-deoxy-D-glucose <=> dTDP-4-dehydro-beta-L-rhamnose (R06514, EC 5.1.3.13). Catalysed by dTDP-4-dehydrorhamnose 3,5-epimerase: SiRe_0746, SiRe_0843.
4. dTDP-4-dehydro-beta-L-rhamnose => dTDP-L-rhamnose. dTDP-L-rhamnose + NADP+ <=> dTDP-4-dehydro-beta-L-rhamnose + NADPH + H+ (R02777, EC 1.1.1.133). Catalysed by dTDP-4-dehydrorhamnose reductase: SiRe_0842, SiRe_2671.

Compounds on the reference map, across all species
D-Glucose 1-phosphate; dTDP-4-dehydro-beta-L-rhamnose; dTDP-glucose; dTDP-6-deoxy-beta-L-talose; dTDP-L-rhamnose; dTDP-4-amino-4,6-dideoxy-D-glucose; dTDP-D-glucuronate; dTDP-3,4-dioxo-2,6-dideoxy-D-glucose; dTDP-D-fucose; dTDP-4-dimethylamino-4,6-dideoxy-5-C-methyl-D-allose; dTDP-4-oxo-5-C-methyl-L-rhamnose; dTDP-4-amino-4,6-dideoxy-5-C-methyl-D-allose; dTDP-4-oxo-6-deoxy-D-glucose; dTDP-3-oxo-6-deoxy-D-glucose; dTDP-3-oxo-4,6-dideoxy-D-glucose; dTDP-3-amino-3,4,6-trideoxy-D-glucose; dTDP-D-desosamine; dTDP-6-deoxy-D-allose; dTDP-3-methyl-4-oxo-2,6-dideoxy-L-allose; dTDP-L-mycarose; Maltol; dTDP-L-megosamine; dTDP-L-olivose; dTDP-L-oleandrose; dTDP-4-oxo-2,6-dideoxy-D-glucose; dTDP-3-amino-3,6-dideoxy-D-glucose; dTDP-4-oxo-6-deoxy-D-allose; dTDP-4-oxo-2,6-dideoxy-L-mannose; dTDP-4-oxo-2,6-dideoxy-D-allose; dTDP-D-mycaminose; dTDP-3-amino-2,3,6-trideoxy-4-keto-D-glucose; dTDP-5-dimethyl-L-lyxose; dTDP-3-oxo-2,6-dideoxy-D-glucose; dTDP-2,6-dideoxy-D-kanosamine; dTDP-D-angolosamine; dTDP-4-oxo-2,3,6-trideoxy-D-glucose; dTDP-4-amino-2,3,4,6-tetradeoxy-D-glucose; dTDP-D-forosamine; dTDP-3-methyl-4-oxo-2,6-dideoxy-D-glucose; dTDP-3-amino-3,6-dideoxy-alpha-D-galactopyranose; dTDP-3-dimethylamino-3,6-dideoxy-alpha-D-galactopyranose; dTDP-3-dehydro-6-deoxy-alpha-D-galactopyranose; dTDP-3-acetamido-3,6-dideoxy-alpha-D-galactopyranose; dTDP-alpha-D-fucofuranose; dTDP-3-O-methyl-4-oxo-2,6-dideoxy-L-mannose; dTDP-3-N,N-dimethylamino-2,3,6-trideoxy-4-keto-D-glucose; dTDP-3-N,N-dimethylamino-4-oxo-2,3,6-trideoxy-L-allose; dTDP-4-hydroxyamino-4,6-dideoxy-alpha-D-glucose; dTDP-4-deoxy-4-thio-alpha-D-digitoxose; dTDP-3-O-methyl-beta-L-rhamnose; dTDP-4-oxo-alpha-D-xylose; dTDP-4-oxo-2-deoxy-alpha-D-pentos-2-ene; dTDP-4-oxo-2-deoxy-beta-L-xylose; dTDP-4-amino-2,4-dideoxy-beta-L-xylose; dTDP-4-methylamino-2,4-dideoxy-beta-L-xylose; dTDP-4-ethylamino-3-O-methyl-2,4-dideoxy-L-threo-pentopyranose; dTDP-3-methyl-4-oxo-alpha-D-ribopyranose; dTDP-madurosamine

Modules complete in this genome
dTDP-L-Rha biosynthesis, Glc-1P => dTDP-L-Rha (M00793)

Related pathways
Novobiocin biosynthesis; Amino sugar and nucleotide sugar metabolism; Streptomycin biosynthesis
